Protoheme biosynthesis in Microbulbifer rhizosphaerae

Class: Porphyrin-containing compound metabolism. Proteins placed by automatic annotation (unreviewed entries).

Sub-pathway: protoheme from protoporphyrin-IX
Step 1 of 1: protoporphyrin ferrochelatase (EC 4.98.1.1); coproporphyrin ferrochelatase (EC 4.99.1.9). Genes: hemH (FHS09_001123, A0A7W4WAU0)
  heme b + 2 H(+) = protoporphyrin IX + Fe(2+) [RHEA:22584]
  Fe-coproporphyrin III + 2 H(+) = coproporphyrin III + Fe(2+) [RHEA:49572]

Not placed at a step:
Other members. Genes: FHS09_001845 (A0A7W4ZA91)
